Phosphatidylcholine biosynthesis in Camphora micrantha

Class: Phospholipid metabolism. Proteins placed by automatic annotation (unreviewed entries).

Other members. Genes: CKAN_02474800 (A0A3S3N3T9), CKAN_02031300 (A0A3S3PI83)
